Glyoxylate cycle in Nocardiopsis metallicus

Class: Carbohydrate metabolism. Proteins placed by automatic annotation (unreviewed entries).

Sub-pathway: (S)-malate from isocitrate
Step 2 of 2: malate synthase (EC 2.3.3.9). Genes: HNR07_000165 (A0A840WG29)
  glyoxylate + acetyl-CoA + H2O = (S)-malate + CoA + H(+) [RHEA:18181]
